Clusters of the STRING functional association network
Organism: Batrachochytrium dendrobatidis JAM81

Cysteine formation from homocysteine, and Methylation: F4NRQ4_BATDJ, F4NV90_BATDJ, F4NWV0_BATDJ, F4P3E6_BATDJ, F4P4C4_BATDJ, F4P4P0_BATDJ, F4P9V0_BATDJ, F4PBL3_BATDJ, F4PEZ2_BATDJ, F4PEZ3_BATDJ
PKMTs methylate histone lysines, and Nucleosome: F4NRH7_BATDJ, F4NRH8_BATDJ, F4NRP1_BATDJ, F4NS25_BATDJ, F4NSD3_BATDJ, F4NTK7_BATDJ, F4NU15_BATDJ, F4NUP5_BATDJ, F4NV71_BATDJ, F4NV72_BATDJ, F4NX80_BATDJ, F4NZY8_BATDJ, F4P183_BATDJ, F4P1H2_BATDJ, F4P1V1_BATDJ, F4P214_BATDJ, F4P4P5_BATDJ, F4P4R3_BATDJ, F4P5P9_BATDJ, F4P5Y2_BATDJ, F4P6E1_BATDJ, F4P786_BATDJ, F4P7A4_BATDJ, F4P7A5_BATDJ, F4P7F7_BATDJ, F4P7X5_BATDJ, F4P9R9_BATDJ, F4PBI3_BATDJ, F4PBN8_BATDJ, F4PBZ0_BATDJ, F4PC31_BATDJ, F4PD24_BATDJ, F4PE55_BATDJ
Cysteine formation from homocysteine: F4P3E6_BATDJ, F4P4C4_BATDJ, F4P9V0_BATDJ, F4PBL3_BATDJ, F4PEZ3_BATDJ
Nucleosome, and PKMTs methylate histone lysines: F4NRH7_BATDJ, F4NRH8_BATDJ, F4NRP1_BATDJ, F4NTK7_BATDJ, F4NU15_BATDJ, F4NUP5_BATDJ, F4NV71_BATDJ, F4NV72_BATDJ, F4NX80_BATDJ, F4NZY8_BATDJ, F4P183_BATDJ, F4P1H2_BATDJ, F4P1V1_BATDJ, F4P4R3_BATDJ, F4P5P9_BATDJ, F4P6E1_BATDJ, F4P786_BATDJ, F4P7A4_BATDJ, F4P7A5_BATDJ, F4P7F7_BATDJ, F4P9R9_BATDJ, F4PBI3_BATDJ, F4PBN8_BATDJ, F4PC31_BATDJ, F4PD24_BATDJ, F4PE55_BATDJ
Amino acid kinase activity, and Serine/threonine dehydratase, pyridoxal-phosphate-binding site: F4NRD0_BATDJ, F4NW50_BATDJ, F4P5P1_BATDJ, F4PEP0_BATDJ, F4PEQ3_BATDJ
Mixed, incl. Glycine metabolic process, and Serine biosynthesis: F4NRQ7_BATDJ, F4NUI2_BATDJ, F4NWT7_BATDJ, F4NZJ1_BATDJ, F4P027_BATDJ, F4P0P4_BATDJ, F4P0S7_BATDJ, F4P419_BATDJ, F4P5K4_BATDJ, F4P6X5_BATDJ, F4P8H8_BATDJ, F4PA61_BATDJ, F4PB02_BATDJ, F4PBU8_BATDJ, F4PFC6_BATDJ, F4PFI9_BATDJ, F4PFZ0_BATDJ, F4PG02_BATDJ, F4PG03_BATDJ
Glycine metabolic process, and MmgE/PrpD: F4NRQ7_BATDJ, F4NUI2_BATDJ, F4NZJ1_BATDJ, F4P0S7_BATDJ, F4P419_BATDJ, F4P6X5_BATDJ, F4P8H8_BATDJ, F4PA61_BATDJ, F4PB02_BATDJ, F4PFC6_BATDJ, F4PG02_BATDJ, F4PG03_BATDJ
Glycine metabolic process: F4NRQ7_BATDJ, F4NUI2_BATDJ, F4NZJ1_BATDJ, F4P419_BATDJ, F4P8H8_BATDJ, F4PA61_BATDJ, F4PFC6_BATDJ
Nucleosome, and Nucleolus organization: F4NRH7_BATDJ, F4NRH8_BATDJ, F4NUP5_BATDJ, F4NV71_BATDJ, F4NV72_BATDJ, F4P4R3_BATDJ, F4P6E1_BATDJ, F4P7A4_BATDJ, F4P7A5_BATDJ, F4P7F7_BATDJ, F4P9R9_BATDJ, F4PBN8_BATDJ, F4PC31_BATDJ, F4PD24_BATDJ
D-isomer specific 2-hydroxyacid dehydrogenase, NAD-binding domain, and Serine biosynthesis: F4NWT7_BATDJ, F4P0P4_BATDJ, F4P5K4_BATDJ, F4PFI9_BATDJ, F4PFZ0_BATDJ
Aromatic amino acid family biosynthetic process, and Histidine metabolic process: F4NRH1_BATDJ, F4NSZ9_BATDJ, F4NTI1_BATDJ, F4NV75_BATDJ, F4NW64_BATDJ, F4NZ09_BATDJ, F4NZ26_BATDJ, F4NZP5_BATDJ, F4P002_BATDJ, F4P101_BATDJ, F4P2P9_BATDJ, F4P2T5_BATDJ, F4P2T6_BATDJ, F4P328_BATDJ, F4P527_BATDJ, F4P646_BATDJ, F4P9I3_BATDJ, F4P9T3_BATDJ, F4PAP8_BATDJ, F4PDJ3_BATDJ, F4PDK2_BATDJ, F4PFX4_BATDJ
Aromatic amino acid family biosynthetic process, and Branched-chain aminotransferase: F4NSZ9_BATDJ, F4NTI1_BATDJ, F4NZ09_BATDJ, F4P101_BATDJ, F4P2P9_BATDJ, F4P2T5_BATDJ, F4P2T6_BATDJ, F4P646_BATDJ, F4P9I3_BATDJ, F4P9T3_BATDJ, F4PAP8_BATDJ, F4PDJ3_BATDJ
Tryptophan biosynthetic process: F4NSZ9_BATDJ, F4NZ09_BATDJ, F4P2T5_BATDJ, F4P2T6_BATDJ, F4P646_BATDJ
Nucleosome core: F4NRH7_BATDJ, F4NRH8_BATDJ, F4P7A4_BATDJ, F4P7A5_BATDJ, F4P7F7_BATDJ
Histidine metabolic process: F4NRH1_BATDJ, F4NV75_BATDJ, F4NW64_BATDJ, F4P002_BATDJ, F4P328_BATDJ, F4PDK2_BATDJ
Nucleotide biosynthesis, and One carbon pool by folate: F4NRB1_BATDJ, F4NRP4_BATDJ, F4NRS4_BATDJ, F4NS38_BATDJ, F4NSH5_BATDJ, F4NU62_BATDJ, F4NVE6_BATDJ, F4NYZ0_BATDJ, F4NZ40_BATDJ, F4P0A8_BATDJ, F4P0H3_BATDJ, F4P0T5_BATDJ, F4P1J6_BATDJ, F4P2T3_BATDJ, F4P324_BATDJ, F4P383_BATDJ, F4P3M9_BATDJ, F4P4N1_BATDJ, F4P691_BATDJ, F4P6Y1_BATDJ, F4P6Z6_BATDJ, F4P7I7_BATDJ, F4PB31_BATDJ, F4PCM6_BATDJ, F4PCZ4_BATDJ, F4PDW8_BATDJ, F4PE13_BATDJ
De novo IMP biosynthetic process, and Tetrahydrofolate interconversion: F4NRS4_BATDJ, F4NVE6_BATDJ, F4NYZ0_BATDJ, F4NZ40_BATDJ, F4P2T3_BATDJ, F4P4N1_BATDJ, F4P6Y1_BATDJ, F4P6Z6_BATDJ, F4P7I7_BATDJ, F4PB31_BATDJ, F4PCM6_BATDJ, F4PCZ4_BATDJ
De novo IMP biosynthetic process: F4NZ40_BATDJ, F4P6Z6_BATDJ, F4P7I7_BATDJ, F4PB31_BATDJ, F4PCZ4_BATDJ
De novo UMP biosynthetic process, and O2/CO2 exchange in erythrocytes: F4NRB1_BATDJ, F4NRP4_BATDJ, F4NS38_BATDJ, F4NU62_BATDJ, F4P0A8_BATDJ, F4P0H3_BATDJ, F4P0T5_BATDJ, F4P1J6_BATDJ, F4P383_BATDJ, F4P3M9_BATDJ, F4P691_BATDJ
Pyrimidine biosynthesis, and Amidohydrolase family: F4NRB1_BATDJ, F4P0A8_BATDJ, F4P0H3_BATDJ, F4P383_BATDJ, F4P3M9_BATDJ
Mixed, incl. Glutamine family amino acid metabolic process, and Lysine biosynthesis: F4NRF5_BATDJ, F4NRZ4_BATDJ, F4NS11_BATDJ, F4NS42_BATDJ, F4NTD1_BATDJ, F4NU90_BATDJ, F4NUI0_BATDJ, F4NWP2_BATDJ, F4NWP8_BATDJ, F4NWR2_BATDJ, F4NWT8_BATDJ, F4NWZ9_BATDJ, F4NXR5_BATDJ, F4NZ90_BATDJ, F4NZZ4_BATDJ, F4P198_BATDJ, F4P239_BATDJ, F4P384_BATDJ, F4P3L2_BATDJ, F4P5H2_BATDJ, F4P603_BATDJ, F4P6G2_BATDJ, F4P6X9_BATDJ, F4P9K1_BATDJ, F4PA91_BATDJ, F4PAH5_BATDJ, F4PB87_BATDJ, F4PBQ2_BATDJ, F4PCC3_BATDJ, F4PCN5_BATDJ, F4PCU1_BATDJ, F4PD03_BATDJ, F4PDW2_BATDJ, F4PEG6_BATDJ, F4PEM6_BATDJ, F4PFA0_BATDJ, F4PFK5_BATDJ
Glutamine family amino acid metabolic process, and Taurine and hypotaurine metabolism: F4NRF5_BATDJ, F4NS11_BATDJ, F4NUI0_BATDJ, F4NWP2_BATDJ, F4NWP8_BATDJ, F4NWR2_BATDJ, F4NWT8_BATDJ, F4NWZ9_BATDJ, F4NXR5_BATDJ, F4NZ90_BATDJ, F4NZZ4_BATDJ, F4P198_BATDJ, F4P239_BATDJ, F4P384_BATDJ, F4P3L2_BATDJ, F4P603_BATDJ, F4P6G2_BATDJ, F4P9K1_BATDJ, F4PAH5_BATDJ, F4PB87_BATDJ, F4PBQ2_BATDJ, F4PCC3_BATDJ, F4PCU1_BATDJ, F4PDW2_BATDJ, F4PEG6_BATDJ, F4PEM6_BATDJ, F4PFA0_BATDJ, F4PFK5_BATDJ
Glutamine family amino acid metabolic process, and (S)-2-hydroxy-acid oxidase activity: F4NRF5_BATDJ, F4NS11_BATDJ, F4NWP8_BATDJ, F4NWR2_BATDJ, F4NWZ9_BATDJ, F4NZZ4_BATDJ, F4P198_BATDJ, F4P384_BATDJ, F4P3L2_BATDJ, F4P6G2_BATDJ, F4P9K1_BATDJ, F4PAH5_BATDJ, F4PB87_BATDJ, F4PBQ2_BATDJ, F4PCC3_BATDJ, F4PCU1_BATDJ, F4PDW2_BATDJ, F4PEG6_BATDJ, F4PEM6_BATDJ, F4PFA0_BATDJ, F4PFK5_BATDJ
Nitrogen metabolism, and (S)-2-hydroxy-acid oxidase activity: F4NRF5_BATDJ, F4NWP8_BATDJ, F4NWZ9_BATDJ, F4P198_BATDJ, F4P9K1_BATDJ, F4PAH5_BATDJ, F4PB87_BATDJ, F4PEG6_BATDJ, F4PEM6_BATDJ, F4PFA0_BATDJ, F4PFK5_BATDJ
Glutamine synthetase, catalytic domain, and Oxidoreductase activity, acting on the CH-NH2 group of donors, NAD or NADP as acceptor: F4NWZ9_BATDJ, F4P198_BATDJ, F4P9K1_BATDJ, F4PAH5_BATDJ, F4PEG6_BATDJ, F4PEM6_BATDJ
Proline metabolic process, and Arginine metabolic process: F4NS11_BATDJ, F4NWR2_BATDJ, F4NZZ4_BATDJ, F4P384_BATDJ, F4P3L2_BATDJ, F4P6G2_BATDJ, F4PBQ2_BATDJ, F4PCC3_BATDJ, F4PCU1_BATDJ, F4PDW2_BATDJ
Arginine metabolic process: F4NS11_BATDJ, F4NWR2_BATDJ, F4P6G2_BATDJ, F4PBQ2_BATDJ, F4PCC3_BATDJ
Proline metabolic process: F4NZZ4_BATDJ, F4P384_BATDJ, F4P3L2_BATDJ, F4PCU1_BATDJ, F4PDW2_BATDJ
Saccharopine dehydrogenase activity, and Polyamine biosynthetic process: F4NRZ4_BATDJ, F4NTD1_BATDJ, F4NU90_BATDJ, F4PCN5_BATDJ, F4PD03_BATDJ
Nucleosome core, and Nucleolus organization: F4NUP5_BATDJ, F4NV71_BATDJ, F4NV72_BATDJ, F4PC31_BATDJ, F4PD24_BATDJ
Citrate cycle (TCA cycle), and Leucine metabolic process: F4NSI8_BATDJ, F4NSM1_BATDJ, F4NSP6_BATDJ, F4NT02_BATDJ, F4NT96_BATDJ, F4NTN8_BATDJ, F4NTN9_BATDJ, F4NTQ0_BATDJ, F4NTT4_BATDJ, F4NUF3_BATDJ, F4NUV6_BATDJ, F4NV91_BATDJ, F4NVE4_BATDJ, F4NVY2_BATDJ, F4NXD2_BATDJ, F4NXN6_BATDJ, F4NY01_BATDJ, F4NY45_BATDJ, F4P350_BATDJ, F4P469_BATDJ, F4P495_BATDJ, F4P4B0_BATDJ, F4P4G1_BATDJ, F4P4Q7_BATDJ, F4P5V7_BATDJ, F4P6L7_BATDJ, F4P785_BATDJ, F4P7B3_BATDJ, F4P7E9_BATDJ, F4P7Q1_BATDJ, F4P813_BATDJ, F4P8I9_BATDJ, F4P9U3_BATDJ, F4PAI0_BATDJ, F4PAW7_BATDJ, F4PB09_BATDJ, F4PCE5_BATDJ, F4PDK1_BATDJ, F4PDV8_BATDJ, F4PFC8_BATDJ, F4PFV4_BATDJ, F4PFW3_BATDJ, F4PG04_BATDJ, F4PG05_BATDJ
Citrate cycle (TCA cycle), and Leucine metabolic process: F4NSM1_BATDJ, F4NSP6_BATDJ, F4NT02_BATDJ, F4NT96_BATDJ, F4NTN8_BATDJ, F4NTN9_BATDJ, F4NTQ0_BATDJ, F4NUV6_BATDJ, F4NV91_BATDJ, F4NVY2_BATDJ, F4NXN6_BATDJ, F4NY01_BATDJ, F4NY45_BATDJ, F4P469_BATDJ, F4P495_BATDJ, F4P4Q7_BATDJ, F4P5V7_BATDJ, F4P6L7_BATDJ, F4P785_BATDJ, F4P7B3_BATDJ, F4P7E9_BATDJ, F4P7Q1_BATDJ, F4P813_BATDJ, F4P8I9_BATDJ, F4P9U3_BATDJ, F4PAI0_BATDJ, F4PAW7_BATDJ, F4PCE5_BATDJ, F4PFV4_BATDJ, F4PFW3_BATDJ, F4PG04_BATDJ, F4PG05_BATDJ
Citrate cycle (TCA cycle): F4NSM1_BATDJ, F4NT02_BATDJ, F4NTN9_BATDJ, F4NUV6_BATDJ, F4NXN6_BATDJ, F4NY01_BATDJ, F4P469_BATDJ, F4P495_BATDJ, F4P4Q7_BATDJ, F4P6L7_BATDJ, F4P7E9_BATDJ, F4P7Q1_BATDJ, F4P813_BATDJ, F4P8I9_BATDJ, F4P9U3_BATDJ, F4PAI0_BATDJ, F4PAW7_BATDJ, F4PCE5_BATDJ, F4PFW3_BATDJ, F4PG04_BATDJ, F4PG05_BATDJ
Citric acid cycle (TCA cycle): F4NSM1_BATDJ, F4NT02_BATDJ, F4NXN6_BATDJ, F4P495_BATDJ, F4P6L7_BATDJ, F4P7E9_BATDJ, F4P8I9_BATDJ, F4P9U3_BATDJ, F4PAI0_BATDJ, F4PCE5_BATDJ, F4PFW3_BATDJ
Fumarate reductase complex, and 3Fe-4S: F4NSM1_BATDJ, F4NT02_BATDJ, F4NXN6_BATDJ, F4P8I9_BATDJ, F4P9U3_BATDJ
Aspartate metabolic process, and L-malate dehydrogenase activity: F4NTN9_BATDJ, F4NY01_BATDJ, F4P469_BATDJ, F4P813_BATDJ, F4PAW7_BATDJ
Isocitrate/isopropylmalate dehydrogenase, and Leucine metabolic process: F4NSP6_BATDJ, F4NT96_BATDJ, F4NTN8_BATDJ, F4NTQ0_BATDJ, F4NV91_BATDJ, F4NVY2_BATDJ, F4NY45_BATDJ, F4P5V7_BATDJ, F4P785_BATDJ, F4P7B3_BATDJ, F4PFV4_BATDJ
Isocitrate metabolic process, and Aconitase C-terminal domain: F4NSP6_BATDJ, F4NV91_BATDJ, F4P5V7_BATDJ, F4P785_BATDJ, F4P7B3_BATDJ
Biotin transport and metabolism, and Glyoxylate cycle: F4NSI8_BATDJ, F4NTT4_BATDJ, F4NUF3_BATDJ, F4NVE4_BATDJ, F4NXD2_BATDJ, F4P350_BATDJ, F4P4B0_BATDJ, F4P4G1_BATDJ, F4PB09_BATDJ, F4PDK1_BATDJ, F4PDV8_BATDJ, F4PFC8_BATDJ
Glyoxylate cycle, and acetate-CoA ligase activity: F4NSI8_BATDJ, F4NTT4_BATDJ, F4P350_BATDJ, F4P4B0_BATDJ, F4P4G1_BATDJ, F4PDV8_BATDJ, F4PFC8_BATDJ
